One subsystem of EMBL GEMs Rubrimonas cliftonensis DSM 15345, a genome-scale metabolic model of Rubrimonas cliftonensis DSM 15345: 3 reactions and 4 genes.
The model file names no subsystems; reactions are grouped by the subsystem or pathway that their identifiers have in BiGG, VMH, KEGG or MetaCyc, so a group may be only a fragment of its pathway.

reaction | equation | compartment | EC | gene rule | PMID
Dehydrogluconokinase | ATP + 2 H+ + 2-Dehydro-D-gluconate → ADP + 6-Phospho-2-dehydro-D-gluconate | cytosol | 2.7.1.13 | WP_093247521.1 | -
Phosphogluconate 2 dehydrogenase | Nicotinamide adenine dinucleotide phosphate - reduced + 6-Phospho-2-dehydro-D-gluconate ⇌ 6-Phospho-D-gluconate + 2 H+ + Nicotinamide adenine dinucleotide phosphate | cytosol | 1.1.1.43 | WP_093247522.1 | -
GADktpp | Flavin adenine dinucleotide oxidized [cytosol] + D-Gluconate [periplasm] ⇌ Flavin adenine dinucleotide reduced [cytosol] + 2-Dehydro-D-gluconate [periplasm] | several | 1.1.99.3 | WP_093247593.1 and WP_093255993.1 | -

Genes: WP_093247521.1, WP_093247593.1, WP_093255993.1, WP_093247522.1

Subsystem: Glycolysis